Organism: Arabidopsis thaliana
Source: MapMan bin assignment (Mercator4 X4, Ensembl Plants 39)

Genes assigned to this bin (6):
MUB4, MUB6, MUB5, MUB1, MUB2, ATGP4

MapMan bin: Protein degradation > peptide tagging > Membrane-anchored-Ubiquitin (MUB)-anchor addition > MUB ubiquitin-fold protein
Identifier: 19.4.5.1
Parent bin: Protein degradation > peptide tagging > Membrane-anchored-Ubiquitin (MUB)-anchor addition
